Pathway: Arginine biosynthesis - Myxococcus stipitatus
KEGG pathway msd00220
Organism: Myxococcus stipitatus (Prokaryotes > Bacteria > Myxococcota > Myxococcus)
Derived from the reference map by orthology, which does not show that the pathway is active here.
Class: Metabolism > Amino acid metabolism

Arginine biosynthesis, glutamate => acetylcitrulline => arginine (module M00845, partly present)
1. L-Glutamate => N-Acetyl-L-glutamate. Reaction R00259. No gene is listed for this step.
2. N-Acetyl-L-glutamate => N-Acetyl-L-glutamate 5-phosphate. ATP + N-Acetyl-L-glutamate <=> ADP + N-Acetyl-L-glutamate 5-phosphate (R02649, EC 2.7.2.8). Catalysed by acetylglutamate kinase: MYSTI_05594.
3. N-Acetyl-L-glutamate 5-phosphate => N-Acetyl-L-glutamate 5-semialdehyde. Reaction R03443. No gene is listed for this step.
4. N-Acetyl-L-glutamate 5-semialdehyde => N-Acetylornithine. N-Acetylornithine + 2-Oxoglutarate <=> N-Acetyl-L-glutamate 5-semialdehyde + L-Glutamate (R02283, EC 2.6.1.11). Catalysed by acetylornithine/N-succinyldiaminopimelate aminotransferase: MYSTI_02515, MYSTI_03473.
5. N-Acetylornithine + Carbamoyl phosphate => N-Acetyl-L-citrulline. Carbamoyl phosphate + N-Acetylornithine <=> Orthophosphate + N-Acetyl-L-citrulline (R07245, EC 2.1.3.9). Catalysed by N-acetylornithine carbamoyltransferase: MYSTI_05593.
6. N-Acetyl-L-citrulline => L-Citrulline. N-Acetyl-L-citrulline + H2O <=> Acetate + L-Citrulline (R09107, EC 3.5.1.16). Catalysed by acetylornithine deacetylase: MYSTI_01062, MYSTI_05595.
7. L-Citrulline + L-Aspartate => N-(L-Arginino)succinate. ATP + L-Citrulline + L-Aspartate <=> AMP + Diphosphate + N-(L-Arginino)succinate (R01954, EC 6.3.4.5). Catalysed by argininosuccinate synthase: MYSTI_05597.
8. N-(L-Arginino)succinate => L-Arginine + Fumarate. N-(L-Arginino)succinate <=> Fumarate + L-Arginine (R01086, EC 4.3.2.1). Catalysed by argininosuccinate lyase: MYSTI_05596.

Ornithine-ammonia cycle (module M00978, partly present)
1. Ammonia => L-Glutamine. ATP + L-Glutamate + Ammonia <=> ADP + Orthophosphate + L-Glutamine (R00253, EC 6.3.1.2). Catalysed by glutamine synthetase: MYSTI_00925, MYSTI_06221.
2. L-Glutamine => Carbamoyl phosphate. 2 ATP + L-Glutamine + HCO3- + H2O <=> 2 ADP + Orthophosphate + L-Glutamate + Carbamoyl phosphate (R00575, EC 6.3.5.5). Catalysed by carbamoyl-phosphate synthase large subunit: MYSTI_04544; carbamoyl-phosphate synthase small subunit: MYSTI_04461.
3. Carbamoyl phosphate => L-Citrulline. Reaction R01398. No gene is listed for this step.
4. L-Citrulline => N-(L-Arginino)succinate. Reaction R01954 (MYSTI_05597), as in step 7 of module M00845.
5. N-(L-Arginino)succinate => L-Arginine. Reaction R01086 (MYSTI_05596), as in step 8 of module M00845.
6. L-Arginine => CO2 + Ammonia. L-Arginine + 2 H2O <=> L-Ornithine + CO2 + 2 Ammonia (R13308, EC 3.5.3.27). Catalysed by arginine dihydrolase: MYSTI_07494.

Ornithine biosynthesis, mediated by LysW, glutamate => ornithine (module M00763, partly present)
1. L-Glutamate => LysW-L-glutamate. Reaction R10929. No gene is listed for this step.
2. LysW-L-glutamate => LysW-L-glutamyl 5-phosphate. LysW-L-glutamate + ATP <=> LysW-L-glutamyl 5-phosphate + ADP (R10930, EC 2.7.2.19). Catalysed by [amino group carrier protein]-L-2-aminoadipate/L-glutamate 6-kinase: MYSTI_01364.
3. LysW-L-glutamyl 5-phosphate => LysW-L-glutamate 5-semialdehyde. LysW-L-glutamyl 5-phosphate + NADPH + H+ <=> LysW-L-glutamate 5-semialdehyde + NADP+ + Orthophosphate (R10931, EC 1.2.1.106). Catalysed by [amino group carrier protein]-6-phospho-L-2-aminoadipate/5-phospho-L-glutamate reductase: MYSTI_01367, MYSTI_05599.
4. LysW-L-glutamate 5-semialdehyde => LysW-L-ornithine. Reaction R10932. No gene is listed for this step.
5. LysW-L-ornithine => L-Ornithine. LysW-L-ornithine + H2O <=> L-Ornithine + alpha-Aminoadipate carrier protein LysW (R10933, EC 3.5.1.132). Catalysed by [amino group carrier protein]-lysine/ornithine hydrolase: MYSTI_01363.

Further reactions
  N-Acetylornithine => L-Ornithine. N-Acetylornithine + H2O <=> Acetate + L-Ornithine (R00669, EC 3.5.1.16). Catalysed by acetylornithine deacetylase: MYSTI_01062, MYSTI_05595.
  L-Arginine => L-Ornithine + Urea. L-Arginine + H2O <=> L-Ornithine + Urea (R00551, EC 3.5.3.1). Catalysed by arginase: MYSTI_02636.
  L-Glutamate <=> Ammonia. L-Glutamate + NAD+ + H2O <=> 2-Oxoglutarate + Ammonia + NADH + H+ (R00243, EC 1.4.1.3). Catalysed by glutamate dehydrogenase (NAD(P)+): MYSTI_06487, MYSTI_04838.
  L-Glutamate <=> Ammonia. L-Glutamate + NADP+ + H2O <=> 2-Oxoglutarate + Ammonia + NADPH + H+ (R00248, EC 1.4.1.3). Catalysed by glutamate dehydrogenase (NAD(P)+): MYSTI_06487, MYSTI_04838.
  L-Arginine <=> L-Citrulline. L-Arginine + H2O <=> L-Citrulline + Ammonia (R00552, EC 3.5.3.6). Catalysed by arginine deiminase: MYSTI_02078.
  L-Glutamine => Ammonia. L-Glutamine + H2O <=> L-Glutamate + Ammonia (R00256, EC 3.5.1.2, 6.3.5.5). Catalysed by glutaminase: MYSTI_03559, MYSTI_05519; carbamoyl-phosphate synthase large subunit: MYSTI_04544; carbamoyl-phosphate synthase small subunit: MYSTI_04461.
  2-Oxoglutarate => L-Glutamate. L-Alanine + 2-Oxoglutarate <=> Pyruvate + L-Glutamate (R00258, EC 2.6.1.2). Catalysed by alanine-synthesizing transaminase: MYSTI_01283.
  2-Oxoglutarate => L-Glutamate. L-Aspartate + 2-Oxoglutarate <=> Oxaloacetate + L-Glutamate (R00355, EC 2.6.1.1). Catalysed by aspartate aminotransferase: MYSTI_00520, MYSTI_04546.

Compounds on the reference map, across all species
CO2; Ammonia; L-Glutamate; 2-Oxoglutarate; L-Aspartate; L-Arginine; L-Glutamine; L-Ornithine; Urea; Fumarate; Carbamoyl phosphate; L-Citrulline; N-Acetylornithine; N-Acetyl-L-glutamate; Urea-1-carboxylate; N-Acetyl-L-glutamate 5-semialdehyde; N-(L-Arginino)succinate; N-Acetyl-L-glutamate 5-phosphate; N-Acetyl-L-citrulline; LysW-L-glutamate; LysW-L-glutamyl 5-phosphate; LysW-L-glutamate 5-semialdehyde; LysW-L-ornithine

Related pathways
  Citrate cycle (TCA cycle); Pyrimidine metabolism; Alanine, aspartate and glutamate metabolism; Arginine and proline metabolism; D-Amino acid metabolism; Nitrogen metabolism
